EMBL GEMs Thermoanaerobacter uzonensis DSM 18761: Anaplerotic Reactions
Organism: Thermoanaerobacter uzonensis DSM 18761
5 reactions and 5 genes.
The model file names no subsystems; reactions are grouped by the subsystem or pathway that their identifiers have in BiGG, VMH, KEGG or MetaCyc, so a group may be only a fragment of its pathway.

- L-Malate + NAD+ => CO2 + NADH + Pyruvate in the cytosol. Malic enzyme (NAD) (EC 1.1.1.39), encoded by WP_072969079.1.
- L-Malate + NADP+ => CO2 + NADPH + Pyruvate in the cytosol. Malic enzyme (NADP) (EC 1.1.1.40), encoded by WP_072969079.1.
- H2O + Diphosphate => H+ + 2 Phosphate in the cytosol. Inorganic diphosphatase (EC 3.6.1.1), encoded by WP_072967686.1 or WP_072968807.1 or WP_072968814.1.
- H2O + Inorganic triphosphate => H+ + Phosphate + Diphosphate in the cytosol. Inorganic triphosphatase (EC 3.6.1.25), encoded by WP_072967686.1 or WP_072968814.1.
- ATP + Oxaloacetate => ADP + CO2 + Phosphoenolpyruvate in the cytosol. Phosphoenolpyruvate carboxykinase (EC 4.1.1.49), encoded by WP_072968278.1.

Genes: WP_072969079.1, WP_072967686.1, WP_072968807.1, WP_072968814.1, WP_072968278.1